Organism: Mycolicibacterium brumae. Proteins placed by automatic annotation (unreviewed entries).

Other members. Genes: pgsA (CQY22_017945, A0A2G5P4E6), CQY22_004890 (A0A2G5PEL0)

Pathway: phospholipid metabolism (lipid metabolism) in Mycolicibacterium brumae.
